One subsystem of Gut microbiome atlas model msp_0658, a genome-scale metabolic model of unclassified Bacteroides (metagenomic species pangenome msp_0658): 3 reactions.
The model file names no subsystems; reactions are grouped by the subsystem or pathway that their identifiers have in BiGG, VMH, KEGG or MetaCyc, so a group may be only a fragment of its pathway.

reaction | equation | compartment | EC | gene rule | PMID
(2-Aminoethyl)phosphonate:pyruvate aminotransferase | Pyruvate + Ciliatine ⇌ L-Alanine + Phosphonoacetaldehyde | cytosol | 2.6.1.37 | - | -
2-Phosphonoacetaldehyde phosphonohydrolase | H2O + Phosphonoacetaldehyde → Phosphate + Acetaldehyde | cytosol | 3.11.1.1 | - | -
acetyl-CoA:demethylphosphinothricin N-acetyltransferase | Acetyl-CoA + Demethylphosphinothricin ⇌ CoA + N-Adpt | cytosol | 2.3.1.-, 2.3.1.183 | - | -

Subsystem: Phosphonate and phosphinate metabolism